Organism: Lentilactobacillus buchneri ATCC 4005, genome GCF_018314255.1 (Bacilli); 1 of 9 orthologous groups of one pathway present.

- UbiG, 2-polyprenyl-6-hydroxyphenol methylase (COG2227; EC 2.1.1.222): KE627_RS00310 (WP_013728005.1, 251 aa), KE627_RS06805 (WP_013728969.1, 243 aa)
Not found in this genome: UbiC (COG3161), UbiA (COG0382), UbiD (COG0043), UbiX (COG0163), UbiH (COG0654), AarF (COG0661), COQ7 (COG2941), COQ4 (COG5031)

Pathway or system: Ubiquinone biosynthesis.
